A KEGG organism pathway
Organism: Halorhodospira halochloris (Prokaryotes > Bacteria > other Gammaproteobacteria > Halorhodospira)
Derived from the reference map by orthology, which does not show that the pathway is active here.

Reactions:
  UDP-glucose => UDP-glucuronate. UDP-glucose + H2O + 2 NAD+ <=> UDP-glucuronate + 2 NADH + 2 H+ (R00286, EC 1.1.1.22). Catalysed by UDPglucose 6-dehydrogenase: HH1059_23090.
  CDP-4-dehydro-6-deoxy-D-glucose => CDP-4-dehydro-3,6-dideoxy-D-glucose. CDP-4-dehydro-3,6-dideoxy-D-glucose + NAD+ + H2O <=> CDP-4-dehydro-6-deoxy-D-glucose + NADH + H+ (R03391, EC 1.17.1.1). Catalysed by CDP-4-dehydro-6-deoxyglucose reductase, E3: HH1059_01740.
  CDP-4-dehydro-6-deoxy-D-glucose => CDP-4-dehydro-3,6-dideoxy-D-glucose. CDP-4-dehydro-3,6-dideoxy-D-glucose + NADP+ + H2O <=> CDP-4-dehydro-6-deoxy-D-glucose + NADPH + H+ (R03392, EC 1.17.1.1). Catalysed by CDP-4-dehydro-6-deoxyglucose reductase, E3: HH1059_01740.
  D-Glucose 1-phosphate <=> UDP-glucose. UTP + D-Glucose 1-phosphate <=> Diphosphate + UDP-glucose (R00289, EC 2.7.7.9). Catalysed by UTP--glucose-1-phosphate uridylyltransferase: galU (HH1059_02610).
  N-Acetyl-alpha-D-glucosamine 1-phosphate => UDP-N-acetyl-alpha-D-glucosamine. UTP + N-Acetyl-alpha-D-glucosamine 1-phosphate <=> Diphosphate + UDP-N-acetyl-alpha-D-glucosamine (R00416, EC 2.7.7.23). Catalysed by bifunctional UDP-N-acetylglucosamine pyrophosphorylase / glucosamine-1-phosphate N-acetyltransferase: glmU (HH1059_25700).

Other genes on the map:
  HH1059_04010: UDP-glucose 4-epimerase [K01784; EC 5.1.3.2]
  HH1059_04250: NAD-dependent epimerase/dehydratase [K01784; EC 5.1.3.2]
  HH1059_23100: dTDP-glucose 4,6-dehydratase [K08679; EC 5.1.3.6]

This pathway is O-Antigen nucleotide sugar biosynthesis - Halorhodospira halochloris.
KEGG pathway hhk00541
Class: Metabolism > Glycan biosynthesis and metabolism

Modules complete in this genome:
  CMP-KDO biosynthesis, ribulose-5P => CMP-KDO (M00063)
